DTMP biosynthesis via salvage pathway in Tatumella morbirosei

Class: Pyrimidine metabolism. Proteins placed by automatic annotation (unreviewed entries).

Sub-pathway: dTMP from thymine
Step 1 of 2: thymidine phosphorylase (EC 2.4.2.4); pyrimidine-nucleoside phosphorylase (EC 2.4.2.2). Genes: deoA (HA49_05855, A0A095TE67)
  thymidine + phosphate = 2-deoxy-alpha-D-ribose 1-phosphate + thymine [RHEA:16037]
